Organism: Physcomitrium patens
Source: MapMan bin assignment (PLAZA 5.0)

Genes assigned to this bin (2):
- LOC112276657 (peptidyl-prolyl cis-trans isomerase)
- LOC112290485 (uncharacterized LOC112290485)

MapMan bin: Photosynthesis > photophosphorylation > chlororespiration > NADH dehydrogenase-like (NDH) complex > lumen subcomplex L > component PnsL5
Identifier: 1.1.8.1.4.5
Parent bin: Photosynthesis > photophosphorylation > chlororespiration > NADH dehydrogenase-like (NDH) complex > lumen subcomplex L
